A KEGG organism pathway
Organism: Candidatus Phytoplasma ziziphi (Prokaryotes > Bacteria > Mycoplasmatota > Phytoplasma)
Genes are placed on KEGG's reference pathway by orthology. The organism may not use every step.

Genes
CWO85_00630: hypothetical protein [K15580]
CWO85_01305: ABC transporter substrate-binding protein [K02035]
CWO85_01310: hypothetical protein [K02035]
CWO85_01300: ABC transporter permease [K02034]
CWO85_01290: ABC transporter ATP-binding protein [K02031]
CWO85_00745: hypothetical protein [K03217]
secY (CWO85_00050): preprotein translocase subunit SecY [K03076]
secA (CWO85_01865): preprotein translocase subunit SecA [K03070; EC 7.4.2.8]
CWO85_01925: signal recognition particle-docking protein FtsY [K03110]
CWO85_01930: signal recognition particle protein [K03106; EC 3.6.5.4]

The pathway described above: Quorum sensing - Candidatus Phytoplasma ziziphi
KEGG pathway pzi02024
Class: Cellular Processes > Cellular community - prokaryotes
